Xylene degradation - Afipia carboxidovorans OM4
KEGG pathway oco00622
Organism: Afipia carboxidovorans OM4 (Prokaryotes > Bacteria > Alphaproteobacteria > Afipia)
Derived from the reference map by orthology, which does not show that the pathway is active here.
Class: Metabolism > Xenobiotics biodegradation and metabolism

Reactions
  4-Methylcatechol => 2-Hydroxy-5-methyl-cis,cis-muconic semialdehyde. 4-Methylcatechol + Oxygen <=> 2-Hydroxy-5-methyl-cis,cis-muconic semialdehyde (R05295, EC 1.13.11.2). Catalysed by catechol 2,3-dioxygenase: OCA4_c32600.
  2-Hydroxy-5-methyl-cis,cis-muconate <=> 2-Oxo-5-methyl-cis-muconate (R05389, EC 5.3.2.6). Catalysed by 4-oxalocrotonate tautomerase: OCA4_c08910.
  2,3-Dihydroxytoluene => 2-Hydroxy-6-keto-2,4-heptadienoate. 2,3-Dihydroxytoluene + Oxygen <=> 2-Hydroxy-6-keto-2,4-heptadienoate (R04089, EC 1.13.11.2). Catalysed by catechol 2,3-dioxygenase: OCA4_c32600.
